A KEGG organism pathway
Organism: Mucilaginibacter mali (Prokaryotes > Bacteria > Bacteroidota > Mucilaginibacter)
The steps and any description are KEGG's general ones. This genome's genes are matched to them by orthology.

Genes:
HQ865_21630: anthranilate synthase component I family protein [K01657; EC 4.1.3.27]
HQ865_21625: aminodeoxychorismate/anthranilate synthase component II [K01658; EC 4.1.3.27]
HQ865_00675: gliding motility-associated C-terminal domain-containing protein [K20276]
HQ865_11135: beta-propeller fold lactonase family protein [K20276]
HQ865_11795: gliding motility-associated C-terminal domain-containing protein [K20276]
HQ865_04505: long-chain fatty acid--CoA ligase [K01897; EC 6.2.1.3]
HQ865_07050: long-chain fatty acid--CoA ligase [K01897; EC 6.2.1.3]
ribD (HQ865_08630): bifunctional diaminohydroxyphosphoribosylaminopyrimidine deaminase/5-amino-6-(5-phosphoribosylamino)uracil reductase RibD [K11752; EC 3.5.4.26, 1.1.1.193]
HQ865_02025: ABC transporter substrate-binding protein [K02035]
HQ865_18935: ABC transporter permease [K02033]
HQ865_19825: ABC transporter permease [K02034]
HQ865_02505: ABC transporter ATP-binding protein [K02031]
yidC (HQ865_07615): membrane protein insertase YidC [K03217]
secDF (HQ865_12540): protein translocase subunit SecDF [K12257]
secE (HQ865_17610): preprotein translocase subunit SecE [K03073]
secG (HQ865_00405): preprotein translocase subunit SecG [K03075]
secY (HQ865_16550): preprotein translocase subunit SecY [K03076]
yajC (HQ865_12645): preprotein translocase subunit YajC [K03210]
secA (HQ865_18115): preprotein translocase subunit SecA [K03070; EC 7.4.2.8]
ftsY (HQ865_16255): signal recognition particle-docking protein FtsY [K03110]
ffh (HQ865_23370): signal recognition particle protein [K03106; EC 3.6.5.4]
HQ865_01875: phospholipase C, phosphocholine-specific [K01114; EC 3.1.4.3]
HQ865_10875: phospholipase C, phosphocholine-specific [K01114; EC 3.1.4.3]
HQ865_22940: phospholipase C, phosphocholine-specific [K01114; EC 3.1.4.3]
HQ865_00650: lantibiotic dehydratase [K20483; EC 3.13.2.4]

The pathway described above: Quorum sensing - Mucilaginibacter mali
KEGG pathway mmab02024
Class: Cellular Processes > Cellular community - prokaryotes

Quorum sensing (QS) is a regulatory system that allows bacteria to share information about cell density and adjust gene expression accordingly. All QS bacteria produce and release chemical signal molecules called autoinducers (AIs) that increase in concentration as a function of cell density. The most commonly studied AIs belong to one of the following three categories: acylated homoserine lactones, also referred to as AI-1, used by Gram-negative bacteria; peptide signals, used by Gram-positive bacteria; and AI-2, used by both Gram-negative and Gram-positive bacteria. QS can be divided into at least 4 steps: production of AIs by the bacterial cell; release of AIs, either actively or passively, into the surrounding environment; recognition of AIs by specific receptors; and leading to changes in gene regulation once they exceed a threshold concentration. The processes controlled by QS include virulence, competence, conjugation, antibiotic production, motility, sporulation, and biofilm formation.
